One subsystem of Path2Models BMID000000141635, a genome-scale metabolic model of Strongylocentrotus purpuratus: 22 reactions and 31 genes.
The model assigns no subsystems; reactions are grouped by the KEGG pathway of their KEGG reaction, so a group may be only a fragment of its pathway. Arrows are two-way because the pipeline did not curate directions.

reaction | equation | compartment | EC | gene rule | PMID
Butanoyl-CoA:oxygen 2-oxidoreductase | H(+) + crotonoyl-CoA(4-) + FADH2 ⇌ H(+) + butanoyl-CoA + FAD | intracellular | 1.3.3.6, 1.3.8.1, 1.3.8.7, 1.3.99.-, 1.3.99.2, 1.3.99.3 | acads or LOC591118 or acox1 or LOC580036 or LOC580903 or LOC580963 | -
Butanoyl-CoA:(acceptor) 2,3-oxidoreductase | H(+) + NADH(2-) + crotonoyl-CoA(4-) ⇌ butanoyl-CoA + NAD(+) | intracellular | 1.3.1.44, 1.3.8.1, 1.3.99.2 | acads or acox1 or LOC580036 or LOC580903 or LOC580963 or LOC591118 | -
Butanoate:CoA ligase (AMP-forming) | diphosphate(3-) + AMP + butanoyl-CoA ⇌ CoA + ATP + butyrate | intracellular | 6.2.1.2, 6.2.1.30 | LOC100891330 or 756659 | -
Butanoyl-CoA:acetate CoA-transferase | acetyl-CoA(4-) + butyrate ⇌ butanoyl-CoA + acetate | intracellular | 2.8.3.8 | LOC100891330 or 756659 | -
(S)-3-Hydroxybutanoyl-CoA:NAD+ oxidoreductase | H(+) + NADH(2-) + acetoacetyl-CoA(4-) ⇌ (S)-3-hydroxybutanoyl-CoA(4-) + NAD(+) | intracellular | 1.1.1.157, 1.1.1.211, 1.1.1.35 | hadh | -
(S)-3-Hydroxybutanoyl-CoA hydro-lyase | H2O + crotonoyl-CoA(4-) ⇌ (S)-3-hydroxybutanoyl-CoA(4-) | intracellular | 4.2.1.-, 4.2.1.116, 4.2.1.17, 4.2.1.55 | echs1 or hadha | -
(S)-3-Hydroxybutanoyl-CoA:NADP+ oxidoreductase | H(+) + acetoacetyl-CoA(4-) + NADPH ⇌ (S)-3-hydroxybutanoyl-CoA(4-) + NADP(+) | intracellular | 1.1.1.157, 1.1.1.35 | hadh | -
Succinate-semialdehyde:NADP+ oxidoreductase | 2 H(+) + succinate(2-) + NADPH ⇌ 4-oxobutanoate + H2O + NADP(+) | intracellular | 1.2.1.16, 1.2.1.79 | LOC584281 | -
Succinate-semialdehyde:NAD+ oxidoreductase | 2 H(+) + NADH(2-) + succinate(2-) ⇌ 4-oxobutanoate + H2O + NAD(+) | intracellular | 1.2.1.16, 1.2.1.24 | LOC584281 | -
(R)-3-Hydroxybutanoate:NAD+ oxidoreductase | (R)-3-hydroxybutanoate + NAD(+) ⇌ H(+) + NADH(2-) + acetoacetate | intracellular | 1.1.1.30 | bdh2 | -
(S)-3-hydroxy-3-methylglutaryl-CoA acetoacetate-lyase (acetyl-CoA-forming) | acetoacetate + acetyl-CoA(4-) ⇌ (3S)-3-hydroxy-3-methylglutaryl-CoA(5-) | intracellular | 4.1.3.4 | LOC756856 | -
acetyl-CoA:acetoacetyl-CoA C-acetyltransferase (thioester-hydrolysing, carboxymethyl-forming) | H(+) + CoA + (3S)-3-hydroxy-3-methylglutaryl-CoA(5-) ⇌ acetoacetyl-CoA(4-) + H2O + acetyl-CoA(4-) | intracellular | 2.3.3.10, 4.1.3.5 | hmgcs1 | -
Acetyl-CoA:acetyl-CoA C-acetyltransferase | CoA + acetoacetyl-CoA(4-) ⇌ 2 acetyl-CoA(4-) | intracellular | 2.3.1.16, 2.3.1.9 | acat1 or LOC763037 | -
Acetyl-CoA:formate C-acetyltransferase | CoA + pyruvate ⇌ acetyl-CoA(4-) + formate | intracellular | 1.97.1.4, 2.3.1.54 | pdhb or dlat or dld or pdhx or LOC752050 | -
pyruvate:ferredoxin 2-oxidoreductase (CoA-acetylating) | H(+) + CO(2) + reduced ferredoxin + acetyl-CoA(4-) ⇌ CoA + oxidized ferredoxin + pyruvate | intracellular | 1.2.7.-, 1.2.7.1 | pdhb or dlat or dld or pdhx or LOC752050 | -
4-aminobutyrate transaminase (pyruvate dependent) | 4-oxobutanoate + L-alanine zwitterion ⇌ 4-aminobutanoate + pyruvate | intracellular | 2.6.1.-, 2.6.1.96 | abat | -
4-aminobutanoate:2-oxoglutarate aminotransferase | 4-oxobutanoate + L-glutamate ⇌ 4-aminobutanoate + 2-oxoglutarate | intracellular | 2.6.1.19 | abat | -
L-glutamate 1-carboxy-lyase (4-aminobutanoate-forming) | H(+) + L-glutamate ⇌ CO(2) + 4-aminobutanoate | intracellular | 4.1.1.15, 4.1.1.19 | LOC579659 | -
2-Hydroxyglutarate:(acceptor) 2-oxidoreductase | H(+) + 2-hydroxyglutarate(2-) + FAD ⇌ H(+) + 2-oxoglutarate + FADH2 | intracellular | 1.1.99.2 | l2hgdh | -
succinyl-CoA:acetoacetate CoA-transferase | acetoacetate + succinyl-CoA(5-) ⇌ acetoacetyl-CoA(4-) + succinate(2-) | intracellular | 2.8.3.5 | LOC589818 | -
Acetoacetate:CoA ligase (AMP-forming) | diphosphate(3-) + acetoacetyl-CoA(4-) + AMP ⇌ CoA + acetoacetate + ATP | intracellular | 6.2.1.16 | aacs | -
Succinate:ubiquinone oxidoreductase | succinate(2-) + Ubiquinone ⇌ Ubiquinol + fumarate(2-) | intracellular | 1.3.5.1 | sdhc or sdha or sdhd or LOC589263 | -

Subsystem: Butanoate metabolism